Organism: Nitrolancea hollandica Lb. Proteins placed by automatic annotation (unreviewed entries).

Sub-pathway: FAD from FMN
Step 1 of 1: FAD synthase (EC 2.7.7.2); riboflavin kinase (EC 2.7.1.26). Genes: ribF (NITHO_1800006, I4EEE8)
  FMN + ATP + H(+) = FAD + diphosphate [RHEA:17237]
  riboflavin + ATP = FMN + ADP + H(+) [RHEA:14357]

Pathway: FAD biosynthesis (cofactor biosynthesis) in Nitrolancea hollandica Lb.
